Carbohydrate metabolism > nucleotide sugar biosynthesis > UDP-D-glucuronic acid biosynthesis > UDP-D-glucose 6-dehydrogenase
Punica granatum, MapMan bin assignment (PLAZA 5.0)

Identifier: 3.13.3.1
Parent bin: Carbohydrate metabolism > nucleotide sugar biosynthesis > UDP-D-glucuronic acid biosynthesis

Genes assigned to this bin (3):
- PGR044G1102
- PGR083G1559
- PGR083G2111
